sulfate activation for sulfonation

Organism: Elaeis guineensis
Source: OilpalmCyc enzyme list, placed on PMN pathways by enzyme name (computationally predicted pathway/genome database)

Steps:
1. H+ + sulfate + ATP => adenosine 5'-phosphosulfate + diphosphate (EC 2.7.7.4; SULFATE-ADENYLYLTRANS-RXN)
   enzyme: sulfate adenylyltransferase, encoded by p5.00_sc00124_p0014, p5.00_sc00124_p0015, p5.00_sc00071_p0037, p5.00_sc00074_p0016, p5.00_sc00083_p0040
2. adenosine 5'-phosphosulfate + ATP => H+ + 3'-phosphoadenylyl-sulfate + ADP (EC 2.7.1.25; ADENYLYLSULFKIN-RXN)
   enzyme: adenylyl-sulfate kinase, encoded by p5.00_sc00047_p0021, p5.00_sc00090_p0024, p5.00_sc00027_p0171

Genes (8): p5.00_sc00124_p0014, p5.00_sc00124_p0015, p5.00_sc00071_p0037, p5.00_sc00074_p0016, p5.00_sc00083_p0040, p5.00_sc00047_p0021, p5.00_sc00090_p0024, p5.00_sc00027_p0171

Identifier: PWY-5340
Synonyms: sulfation pathway
Pathway class: Sulfur Compound Metabolism; Metabolite Activation
Evidence in the reference record: experimental

Summary (from the reference record of this pathway):
General Background The sulfonation of biological compounds (sulfoconjugation) is a fundamental metabolic process, in which a sulfate group is added to an oxygen moiety to form a sulfate ester bond. The sulfonation of biomolecules occurs widely and results in a dramatic change in the physicochemical property of the sulfonated compounds. Sulfonated macromolecules such as a glycosaminoglycan, heparin or a glucosinolate are involved in many important processes, such as cell adhesion, hemostasis, the viscoelastic properties of connective tissue, and plant defense mechanisms. The sulfonation of tyrosine residues has been established as a post-translational modification for many secretory and membrane proteins (see MONOMER-12487) and sulfated versions of lipids such as sphingolipids and galactoglycerolipids are found in the brain, peripheral nerves, and reproductive tissues of mammals. In addition, sulfoconjugation is important in the biotransformation of many low molecular weight compounds such as neurotransmitters and hormones, including catecholamines, iodothyronines, and steroids, and in the production of plant secondary metabolites, such as glucosinolates. Another role for sulfonation is the detoxification and removal of drugs and xenobiotics compounds [PMID 9668121]. About This Pathway In the course of sulfonation, inorganic sulfate must be activated prior to being transferred to an acceptor molecule [PMID 13851709]. In many organisms, including plants and mammals, 3'-phosphoadenylyl-sulfate (PAPS) is used as the universal sulfonate donor for all sulfotransferase reactions [PMID 13575436, 6107250]. The activation of inorganic sulfate to form PAPS is achieved by the concerted action of two enzymes. The first step is catalyzed by CPLX0-7428 (also known as ATP-sulfurylase) and involves the reaction of inorganic sulfate with ATP to form adenosine 5'-phosphosulfate (APS) and inorganic pyrophosphate (PPi). This enzyme has an unfavorable equilibrium (Keq ~ 10^-7 M) in the direction of APS formation, and it has been postulated that the reaction is driven by the hydrolysis of PPi by a ubiquitous inorganic pyrophosphatase [PMID 2821345]. In Escherichia coli K12 it was found that the enzymes couples the formation of APS to hydrolysis of GTP [PMID 8117661]. The second step is catalyzed by CPLX0-7428 and involves the reaction of APS with ATP to form PAPS and ADP. It should be mentioned that in plants most of the APS is used for biosynthesis of L-cysteine and L-methionine via the further reduction of APS to sulfide (see sulfate reduction II (assimilatory)). In mammals, however, all of the APS is converted to PAPS and used for sulfonation. In bacteria, fungi, yeast and plants the two enzymes are found as separate polypeptide chains. In mammals the enzymes are physically linked on a single bifunctional protein [PMID 8180221]. For an extensive list of sulfonation reactions using 3'-phosphoadenylyl-sulfate, please look at that compound's page.
